A KEGG organism pathway
Organism: Balaenoptera acutorostrata scammoni (minke whale) (Eukaryotes > Animals > Mammals > Artiodactyla)
Genes are placed on KEGG's reference pathway by orthology. The organism may not use every step.

[Interactions and regulation (reference wiring, genes placed by orthology)]
MYC induces expression of CCND2.
ITGAL/ITGB2 binds ICAM1.
ICAM1 activates HRAS/KRAS/NRAS.
HRAS/KRAS/NRAS activates MAP2K1/MAP2K2.
MAP2K1/MAP2K2 activates MAPK1/MAPK3.
ICAM1 binds ITGAL/ITGB2.
CALR indirectly activates Calcium cation.
Calcium cation activates PPP3CA group (PPP3CA, PPP3CC, PPP3CB, PPP3R2, PPP3R1).
PPP3CA group activates NFATC1 group (NFATC1, NFATC2, NFATC3, NFATC4) by dephosphorylation.
NFATC1 group induces expression of IL2.
CANX indirectly activates Calcium cation.
IL2RB/IL2RG activates JAK1/JAK3.
JAK1/JAK3 activates 103015475 [STAT5A]/103020607 [STAT5A] by phosphorylation.
103015475 [STAT5A]/103020607 [STAT5A] induces expression of IL2.
B2M/103000823 [B2M] binds 103007740 [MHC1]/103008230 [MHC1].
FDPS indirectly activates HRAS/KRAS/NRAS.
CDKN2B inhibits the complex of CDK4/103010593 [CDK4] + CCND1/CCND2/CCND3.
The complex of CDK4/103010593 [CDK4] + CCND1/CCND2/CCND3 phosphorylates RB1.
RB1 dissociates from E2F1/E2F2/E2F3.
MAD1L1 activates the complex of BUB1B + MAD2L1 + BUB3.
MAD2L1 inhibits CDC20.
BUB1B inhibits JUN/103014668 [JUN].
JUN/103014668 [JUN] induces expression of MMP7.
ANAPC1 group (ANAPC1, ANAPC2, CDC27, ANAPC4, ANAPC5, CDC16, ANAPC7, CDC23, ANAPC10, ANAPC11, CDC26, ANAPC13, ANAPC15, ANAPC16, 103009498 [APC10], 103005944 [APC16], LOC130708494) inhibits PTTG1 and CCNB2 by ubiquitination.
PTTG1 inhibits ESPL1.
ATM/ATR activates CHEK1/CHEK2 by phosphorylation.
CHEK1/CHEK2 activates TP53 by phosphorylation.
TP53 induces expression of CDKN1A.
CDKN1A inhibits the complex of CCNA1 group (CCNA1, CCNA2, CCNE2, CCNE1) + CDK2.
The complex of CCNA1 group + CDK2 phosphorylates RB1.
CDKN2A inhibits the complex of CDK4/103010593 [CDK4] + CCND1/CCND2/CCND3.
TNF activates TNFRSF1A.
TNFRSF1A indirectly activates MAP3K1 and MAP3K3.
MAP3K3 activates the complex of IKBKB + IKBKG + CHUK by phosphorylation.
The complex of IKBKB + IKBKG + CHUK phosphorylates NFKBIA.
NFKBIA dissociates from NFKB1/RELA.
NFKB1/RELA induces expression of IL2, IL2RA, IL15, IL15RA, IL6, CSF2, LTA, BCL2L1 and XIAP.
MAP3K1 activates MAP2K4 by phosphorylation.
MAP2K4 activates MAPK8/MAPK9/MAPK10 by phosphorylation.
MAPK8/MAPK9/MAPK10 activates JUN/103014668 [JUN] by phosphorylation.
IL1R1/IL1R2 indirectly activates MAP3K3.
103003614 [TRBV] indirectly activates MAP3K3.
PIK3R1 group (PIK3R1, PIK3R3, PIK3R2, PIK3CA, PIK3CB, PIK3CD) activates Phosphatidylinositol-3,4,5-trisphosphate.
Phosphatidylinositol-3,4,5-trisphosphate activates AKT3/AKT2/AKT1.
AKT3/AKT2/AKT1 indirectly activates JUN/103014668 [JUN] and the complex of IKBKB + IKBKG + CHUK.
DLG1 activates PTEN.
PTEN inhibits Phosphatidylinositol-3,4,5-trisphosphate.
CD3D/CD3E/CD3G indirectly activates MAP3K3.
LTBR indirectly activates MAP3K14.
MAP3K14 activates CHUK by phosphorylation.
CHUK activates RELB/NFKB2.
RELB/NFKB2 induces expression of IL2, IL2RA, IL15, IL15RA, IL6, CSF2, LTA, BCL2L1 and XIAP.
CD40 indirectly activates MAP3K14.
TNFRSF13C indirectly activates MAP3K14.
IKBKG activates CHUK.
TGFB1/TGFB2/TGFB3 activates TGFBR1/TGFBR2.
TGFBR1/TGFBR2 activates SMAD2/SMAD3 by phosphorylation.
ADCY1 group (ADCY1, ADCY2, ADCY3, ADCY4, ADCY5, ADCY6, ADCY7, ADCY8, ADCY9) activates 3',5'-Cyclic AMP.
3',5'-Cyclic AMP activates PRKACA/PRKACB.
PRKACA/PRKACB activates CREB1 group (CREB1, CREB3L2, CREB3, CREB3L4, CREB3L1, CREB3L3, ATF2, ATF4, CREB5, ATF6B) by phosphorylation.
CREB1 group induces expression of CCND1.
NFYB induces expression of 103007035 [MHC2] group (103007035 [MHC2], 103007535 [MHC2], 103007833 [MHC2], 103008197 [MHC2], 103009822 [MHC2], 103010705 [MHC2], 103012629 [MHC2]).
The complex of SRF + ELK4 group (ELK4, ELK1, SPI1, ETS1, ETS2) induces expression of FOS, EGR1/103007083 [EGR1], FOSL1 and EGR2.
TCF3 induces expression of POLB, LCK, BAX and CDKN2C.
MYC induces expression of TERT.

[Genes]
FDPS (103016390): farnesyl diphosphate synthase [K00787; EC 2.5.1.1, 2.5.1.10]
PIK3CA (103012691): phosphatidylinositol-4,5-bisphosphate 3-kinase catalytic subunit alpha [K00922; EC 2.7.1.153]
PIK3CB (103012931): phosphatidylinositol-4,5-bisphosphate 3-kinase catalytic subunit beta [K00922; EC 2.7.1.153]
PIK3CD (103014043): phosphatidylinositol-4,5-bisphosphate 3-kinase catalytic subunit delta [K00922; EC 2.7.1.153]
PTEN (102998704): phosphatase and tensin homolog [K01110; EC 3.1.3.16, 3.1.3.48, 3.1.3.67]
MMP7 (103008313): matrix metallopeptidase 7 [K01397; EC 3.4.24.23]
CDK4 (103000540): cyclin dependent kinase 4 [K02089; EC 2.7.11.22]
103010593: cyclin-dependent kinase 4-like [K02089; EC 2.7.11.22]
BAX (103019528): BCL2 associated X, apoptosis regulator [K02159]
BUB3 (103000062): BUB3, mitotic checkpoint protein [K02180]
CDK2 (103012976): cyclin dependent kinase 2 [K02206; EC 2.7.11.22]
CHEK1 (103015970): checkpoint kinase 1 [K02216; EC 2.7.11.1]
POLB (103013074): DNA polymerase beta [K02330; EC 2.7.7.7, 4.2.99.-]
ESPL1 (103008542): extra spindle pole bodies like 1, separase [K02365; EC 3.4.22.49]
MAD2L1 (102998401): MAD2 mitotic arrest deficient-like 1 (yeast) [K02537]
NFKB1 (102999230): nuclear factor kappa B subunit 1 [K02580]
PIK3R1 (103007464): phosphoinositide-3-kinase regulatory subunit 1 [K02649]
PIK3R3 (103008077): phosphoinositide-3-kinase regulatory subunit 3 [K02649]
PIK3R2 (103009307): phosphoinositide-3-kinase regulatory subunit 2 [K02649]
ETS1 (103006296): ETS proto-oncogene 1, transcription factor [K02678]
HRAS (103006545): HRas proto-oncogene, GTPase [K02833]
TBPL2 (102998040): TATA-box binding protein like 2 [K03120]
TBP (103014400): TATA-box binding protein [K03120]
TBPL1 (103015815): TATA-box binding protein like 1 [K03120]
TNF (103005897): tumor necrosis factor [K03156]
TNFRSF1A (103016474): TNF receptor superfamily member 1A [K03158]
LTBR (103019271): lymphotoxin beta receptor [K03159]
CD40 (103015045): CD40 molecule [K03160]
ANAPC1 (103004311): anaphase promoting complex subunit 1 [K03348]
ANAPC2 (103007879): anaphase promoting complex subunit 2 [K03349]
CDC27 (103006861): cell division cycle protein 27 homolog [K03350]
ANAPC4 (103005872): anaphase promoting complex subunit 4 [K03351]
ANAPC5 (103003163): anaphase promoting complex subunit 5 [K03352]
CDC16 (102998791): cell division cycle 16 [K03353]
ANAPC7 (102999318): anaphase promoting complex subunit 7 [K03354]
CDC23 (103013227): cell division cycle 23 [K03355]
ANAPC10 (103002159): anaphase promoting complex subunit 10 [K03357]
103009498: anaphase-promoting complex subunit 10-like [K03357]
ANAPC11 (103011465): anaphase promoting complex subunit 11 [K03358]
CDC26 (103003395): cell division cycle 26 [K03359]
CDC20 (103010696): cell division cycle 20 [K03363]
PRKACA (103000011): protein kinase cAMP-activated catalytic subunit alpha [K04345; EC 2.7.11.11]
PRKACB (103008319): protein kinase cAMP-activated catalytic subunit beta [K04345; EC 2.7.11.11]
PPP3CA (102997475): protein phosphatase 3 catalytic subunit alpha [K04348; EC 3.1.3.16]
PPP3CC (103008480): protein phosphatase 3 catalytic subunit gamma [K04348; EC 3.1.3.16]
PPP3CB (103009446): protein phosphatase 3 catalytic subunit beta [K04348; EC 3.1.3.16]
MAP2K1 (103017381): mitogen-activated protein kinase kinase 1 [K04368; EC 2.7.12.2]
MAP2K2 (103018627): mitogen-activated protein kinase kinase 2 [K04369; EC 2.7.12.2]
MAPK1 (102999619): mitogen-activated protein kinase 1 [K04371; EC 2.7.11.24]
MAPK3 (103002590): mitogen-activated protein kinase 3 [K04371; EC 2.7.11.24]
ATF4 (103017770): activating transcription factor 4 [K04374]
ELK1 (102998249): ELK1, ETS transcription factor [K04375]
ELK4 (103004612): ELK4, ETS transcription factor [K04376]
MYC (103016933): v-myc avian myelocytomatosis viral oncogene homolog [K04377]
SRF (103020044): serum response factor [K04378]
FOS (102997242): Fos proto-oncogene, AP-1 transcription factor subunit [K04379]
IL1R1 (102998234): interleukin 1 receptor type 1 [K04386]
IL1R2 (102999629): interleukin 1 receptor type 2 [K04387]
TGFBR2 (103005777): transforming growth factor beta receptor 2 [K04388; EC 2.7.11.30]
MAP3K1 (103002185): mitogen-activated protein kinase kinase kinase 1 [K04416; EC 2.7.11.25]
MAP3K3 (102999255): mitogen-activated protein kinase kinase kinase 3 [K04421; EC 2.7.11.25]
MAP2K4 (103012105): mitogen-activated protein kinase kinase 4 [K04430; EC 2.7.12.2]
MAPK8 (102997603): mitogen-activated protein kinase 8 [K04440; EC 2.7.11.24]
MAPK9 (103007019): mitogen-activated protein kinase 9 [K04440; EC 2.7.11.24]
MAPK10 (103008728): mitogen-activated protein kinase 10 [K04440; EC 2.7.11.24]
NFATC1 (102999338): nuclear factor of activated T-cells 1 [K04446]
JUN (103001311): transcription factor AP-1-like [K04448]
103014668: transcription factor AP-1-like [K04448]
ATF2 (102999133): activating transcription factor 2 [K04450]
TP53 (103003426): tumor protein p53 [K04451]
AKT3 (103002026): AKT serine/threonine kinase 3 [K04456; EC 2.7.11.1]
AKT2 (103004139): AKT serine/threonine kinase 2 [K04456; EC 2.7.11.1]
AKT1 (103013147): AKT serine/threonine kinase 1 [K04456; EC 2.7.11.1]
MAP3K14 (103015859): mitogen-activated protein kinase kinase kinase 14 [K04466; EC 2.7.11.25]
CHUK (103015414): conserved helix-loop-helix ubiquitous kinase [K04467; EC 2.7.11.10]
NFKB2 (103015507): nuclear factor kappa B subunit 2 [K04469]
EP300 (103000044): E1A binding protein p300 [K04498; EC 2.3.1.48]
CREBBP (103016523): CREB binding protein [K04498; EC 2.3.1.48]
SMAD2 (103005078): SMAD family member 2 [K04500]
SMAD4 (103014916): SMAD family member 4 [K04501]
FOSL1 (103000885): FOS like 1, AP-1 transcription factor subunit [K04502]
CCND1 (103013404): cyclin D1 [K04503]
BCL2L1 (103017903): BCL2 like 1 [K04570]
TGFBR1 (102999446): transforming growth factor beta receptor 1 [K04674; EC 2.7.11.30]
CDKN2B (103011925): cyclin dependent kinase inhibitor 2B [K04685]
XIAP (103010212): X-linked inhibitor of apoptosis [K04725; EC 2.3.2.27]
ATM (102999600): ATM serine/threonine kinase [K04728; EC 2.7.11.1]
NFKBIA (103002206): NFKB inhibitor alpha [K04734]
RELA (103019614): RELA proto-oncogene, NF-kB subunit [K04735]
IL2RA (102999308): interleukin 2 receptor subunit alpha [K05068]
IL2RB (103006990): interleukin 2 receptor subunit beta [K05069]
IL2RG (103016442): interleukin 2 receptor subunit gamma [K05070]
IL15RA (103010610): interleukin 15 receptor subunit alpha [K05074]
TNFRSF13C (103002248): TNF receptor superfamily member 13C [K05151]
IL6 (103008558): interleukin 6 [K05405]
CSF2 (103005117): colony stimulating factor 2 [K05427]
IL2 (103017896): interleukin 2 [K05429]
IL15 (102997269): interleukin 15 [K05433]
LTA (103006180): lymphotoxin alpha [K05468]
ITGAL (103015686): integrin subunit alpha L [K05718]
TSPO (103015064): translocator protein [K05770]
TSPO2 (103016512): translocator protein 2 [K05770]
LCK (102998192): LCK proto-oncogene, Src family tyrosine kinase [K05856; EC 2.7.10.2]
VDAC1 (103017981): voltage dependent anion channel 1 [K05862]
LOC130705064 (130705064): voltage-dependent anion channel protein 1 [K05862]
SLC25A4 (102999263): solute carrier family 25 member 4 [K05863]
SLC25A6 (103009487): solute carrier family 25 member 6 [K05863]
SLC25A5 (103012312): solute carrier family 25 member 5 [K05863]
SLC25A31 (103012461): solute carrier family 25 member 31 [K05863]
CREB1 (103017577): cAMP responsive element binding protein 1 [K05870]
KAT2B (103010689): lysine acetyltransferase 2B [K06062; EC 2.3.1.48]
PPP3R2 (103009602): protein phosphatase 3 regulatory subunit B, beta [K06268]
PPP3R1 (114238791): serine/threonine-protein phosphatase 2B regulatory subunit [K06268]
TLN1 (103012214): talin 1 [K06271]
TLN2 (103016918): talin 2 [K06271]
CD3D (103003761): CD3d molecule [K06450]
CD3E (103003476): CD3e molecule [K06451]
CD3G (103004030): CD3g molecule [K06452]
CD4 (103010726): CD4 molecule [K06454]
ITGB2 (103008120): integrin subunit beta 2 [K06464]
ICAM1 (103020269): intercellular adhesion molecule 1 [K06490]
RB1 (103013752): RB transcriptional corepressor 1 [K06618]
E2F3 (103007760): E2F transcription factor 3 [K06620]
CDKN2A (103012968): cyclin dependent kinase inhibitor 2A [K06621]
CDKN2C (103019317): cyclin-dependent kinase inhibitor 2C [K06622]
CDKN1A (103005082): cyclin dependent kinase inhibitor 1A [K06625]
CCNE2 (102997538): cyclin E2 [K06626]
CCNE1 (103008660): cyclin E1 [K06626]
CCNA1 (103013134): cyclin A1 [K06627]
CCNA2 (103019807): cyclin A2 [K06627]
PTTG1 (103002261): pituitary tumor-transforming 1 [K06635]
BUB1B (103016990): BUB1 mitotic checkpoint serine/threonine kinase B [K06637; EC 2.7.11.1]
ATR (103017117): ATR serine/threonine kinase [K06640; EC 2.7.11.1]
CHEK2 (103014798): checkpoint kinase 2 [K06641; EC 2.7.11.1]
MAD1L1 (102999245): MAD1 mitotic arrest deficient like 1 [K06679]
NRP1 (103007117): neuropilin 1 [K06724]
103007740: BOLA class I histocompatibility antigen, alpha chain BL3-7-like [K06751]
103008230: BOLA class I histocompatibility antigen, alpha chain BL3-7-like [K06751]
103007035: DLA class II histocompatibility antigen, DR-1 beta chain-like [K06752]
103007535: DLA class II histocompatibility antigen, DR-1 beta chain-like [K06752]
103007833: HLA class II histocompatibility antigen, DR alpha chain-like [K06752]
103008197: HLA class II histocompatibility antigen, DO alpha chain-like [K06752]
103009822: HLA class II histocompatibility antigen, DM alpha chain-like [K06752]
103010705: HLA class II histocompatibility antigen, DM beta chain-like [K06752]
103012629: HLA class II histocompatibility antigen, DO beta chain-like [K06752]
IKBKB (103015119): inhibitor of nuclear factor kappa B kinase subunit beta [K07209; EC 2.7.11.10]
IKBKG (103017855): NF-kappa-B essential modulator-like [K07210]
SLC2A1 (103013089): solute carrier family 2, facilitated glucose transporter member 1-like [K07299]
KRAS (103015457): KRAS proto-oncogene, GTPase [K07827]
NRAS (103004931): neuroblastoma RAS viral oncogene homolog [K07828]
RAN (103016841): RAN, member RAS oncogene family [K07936]
ADCY1 (102998650): adenylate cyclase 1 [K08041; EC 4.6.1.1]
ADCY2 (103020085): adenylate cyclase 2 [K08042; EC 4.6.1.1]
ADCY3 (103020845): adenylate cyclase 3 [K08043; EC 4.6.1.1]
ADCY4 (103005549): adenylate cyclase 4 [K08044; EC 4.6.1.1]
ADCY5 (103006764): adenylate cyclase 5 [K08045; EC 4.6.1.1]
ADCY6 (103014094): adenylate cyclase 6 [K08046; EC 4.6.1.1]
ADCY7 (102997912): adenylate cyclase 7 [K08047; EC 4.6.1.1]
ADCY8 (103019172): adenylate cyclase 8 [K08048; EC 4.6.1.1]
ADCY9 (103016058): adenylate cyclase 9 [K08049; EC 4.6.1.1]
CANX (103012447): calnexin [K08054]
B2M (103000492): beta-2-microglobulin [K08055]
103000823: beta-2-microglobulin-like [K08055]
CALR (103005982): calreticulin [K08057]
NFYB (103008469): nuclear transcription factor Y subunit beta [K08065]
TRRAP (103001859): transformation/transcription domain associated protein [K08874]
CREB5 (103009193): cAMP responsive element binding protein 5 [K09047]
CREB3L2 (102999898): cAMP responsive element binding protein 3 like 2 [K09048]
CREB3 (103001736): cAMP responsive element binding protein 3 [K09048]
CREB3L4 (103003868): cAMP responsive element binding protein 3 like 4 [K09048]
CREB3L1 (103007680): cAMP responsive element binding protein 3 like 1 [K09048]
CREB3L3 (103018056): cAMP responsive element binding protein 3 like 3 [K09048]
ATF6B (103014625): activating transcription factor 6 beta [K09049]
TCF3 (103010761): transcription factor 3 [K09063]
103007083: early growth response protein 1-like [K09203]
EGR1 (103015721): early growth response 1 [K09203]
RELB (102999202): RELB proto-oncogene, NF-kB subunit [K09253]
MSX2 (103008979): msh homeobox 2 [K09341]
MSX1 (103013953): msh homeobox 1 [K09341]
103015827: atrophin-1-like [K09341]
E2F2 (103017714): E2F transcription factor 2 [K09389]
SPI1 (102998620): Spi-1 proto-oncogene [K09438]
CCND2 (103002964): cyclin D2 [K10151]
CCND3 (103007761): cyclin D3 [K10152]
103003614: uncharacterized LOC103003614 [K10785]
TERT (103011022): telomerase reverse transcriptase [K11126; EC 2.7.7.49]
JAK1 (103004050): Janus kinase 1 [K11217; EC 2.7.10.2]
JAK3 (103012385): Janus kinase 3 [K11218; EC 2.7.10.2]
103015475: signal transducer and activator of transcription 5A-like [K11223]
103020607: signal transducer and activator of transcription 5A-like [K11223]
KAT5 (103020179): lysine acetyltransferase 5 [K11304; EC 2.3.1.48]
DLG1 (103001527): discs large MAGUK scaffold protein 1 [K12076]
ANAPC13 (102999954): anaphase promoting complex subunit 13 [K12456]
EGR2 (103018637): early growth response 2 [K12496]
TGFB1 (103002687): transforming growth factor beta 1 [K13375]
TGFB2 (103001453): transforming growth factor beta 2 [K13376]
TGFB3 (103001029): transforming growth factor beta 3 [K13377]
XPO1 (103011488): exportin 1 [K14290]
VDAC2 (103000396): voltage dependent anion channel 2 [K15040]
LOC103004908 (103004908): voltage-dependent anion channel protein 3 [K15041]
LOC103012727 (103012727): voltage-dependent anion-selective channel protein 3-like [K15041]
VDAC3 (103013826): voltage dependent anion channel 3 [K15041]
RANBP3 (103003349): Ran-binding protein 3 [K15304]
VAC14 (103017734): vacuole morphology and inheritance protein 14 [K15305]
RANBP1 (103008336): Ran-binding protein 1 [K15306]
GPS2 (102997718): G protein pathway suppressor 2 [K15307]
ZFP36 (103009903): ZFP36 ring finger protein [K15308]
CRTC1 (103004025): CREB-regulated transcription coactivator 1 [K15309]
CRTC2 (103004880): CREB regulated transcription coactivator 2 [K16333]
CRTC3 (103014069): CREB-regulated transcription coactivator 3 [K16334]
NFATC2 (103017564): nuclear factor of activated T-cells 2 [K17332]
NFATC3 (103017260): nuclear factor of activated T-cells 3 [K17333]
NFATC4 (103006784): nuclear factor of activated T-cells 4 [K17334]
E2F1 (103015828): E2F transcription factor 1 [K17454]
CCNB2 (103012622): cyclin B2 [K21770]
ETS2 (103015971): ETS proto-oncogene 2, transcription factor [K21932]
SMAD3 (103019152): SMAD family member 3 [K23605]
ANAPC15 (102997861): anaphase promoting complex subunit 15 [K25228]
103005944: anaphase-promoting complex subunit 16-like [K25229]
ANAPC16 (103010319): anaphase promoting complex subunit 16 [K25229]
LOC130708494 (130708494): anaphase-promoting complex subunit 16 [K25229]

The pathway described above: Human T-cell leukemia virus 1 infection - Balaenoptera acutorostrata scammoni (minke whale)
KEGG pathway bacu05166
Class: Human Diseases > Infectious disease: viral

Human T-cell leukemia virus type 1 (HTLV-1) is a pathogenic retrovirus that is associated with adult T-cell leukemia/lymphoma (ATL). It is also strongly implicated in non-neoplastic chronic inflammatory diseases such as HTLV-1-associated myelopathy/tropical spastic paraparesis (HAM/TSP). Expression of Tax, a viral regulatory protein is critical to the pathogenesis. Tax is a transcriptional co-factor that interfere several signaling pathways related to anti-apoptosis or cell proliferation. The modulation of the signaling by Tax involve its binding to transcription factors like CREB/ATF, NF-kappa B, and SRF.
